UMP biosynthesis via de novo pathway in Syntrophomonas wolfei subsp. wolfei str. Goettingen G311

Class: Pyrimidine metabolism. Proteins placed by automatic annotation (unreviewed entries).

Sub-pathway: (S)-dihydroorotate from bicarbonate
Step 1 of 3: carbamoyl-phosphate synthase (glutamine-hydrolyzing) (EC 6.3.5.5); glutaminase (EC 3.5.1.2). Genes: carA (Swol_1282, Q0AXG3)
  hydrogencarbonate + L-glutamine + 2 ATP + H2O = carbamoyl phosphate + L-glutamate + 2 ADP + phosphate + 2 H(+) [RHEA:18633]
  L-glutamine + H2O = L-glutamate + NH4(+) [RHEA:15889]
Step 1 of 3: carbamoyl-phosphate synthase (glutamine-hydrolyzing) (EC 6.3.5.5); carbamoyl-phosphate synthase (ammonia) (EC 6.3.4.16). Genes: carB (Swol_1281, Q0AXG4)
  hydrogencarbonate + L-glutamine + 2 ATP + H2O = carbamoyl phosphate + L-glutamate + 2 ADP + phosphate + 2 H(+) [RHEA:18633]
  hydrogencarbonate + NH4(+) + 2 ATP = carbamoyl phosphate + 2 ADP + phosphate + 2 H(+) [RHEA:18029]
Step 3 of 3: dihydroorotase (EC 3.5.2.3). Genes: pyrC (Swol_1283, Q0AXG2)
  (S)-dihydroorotate + H2O = N-carbamoyl-L-aspartate + H(+) [RHEA:24296]

Sub-pathway: UMP from orotate
Step 1 of 2: orotate phosphoribosyltransferase (EC 2.4.2.10). Genes: pyrE (Swol_1277, Q0AXG8)
  orotidine 5'-phosphate + diphosphate = orotate + 5-phospho-alpha-D-ribose 1-diphosphate [RHEA:10380]

Not placed at a step:
Other members. Genes: pyrK (Swol_1280, Q0AXG5)
